PHAs Metabolism in Proteiniborus ethanoligenes DSM 21650
Subsystem of EMBL GEMs Proteiniborus ethanoligenes DSM 21650, a genome-scale metabolic model of Proteiniborus ethanoligenes DSM 21650. It holds 8 reactions and 1 gene.
The model file names no subsystems; reactions are grouped by the subsystem or pathway that their identifiers have in BiGG, VMH, KEGG or MetaCyc, so a group may be only a fragment of its pathway.

1. 3 Hydroxyacyl ACPCoA Transacylase (3HAACOAT100)
   (R)-3-Hydroxydecanoyl-[acyl-carrier protein] + CoA ⇌ Acyl carrier protein + (R)-Hydroxydecanoyl-CoA  (cytosol)
   Genes: WP_091730996.1

2. 3 Hydroxyacyl ACPCoA Transacylase (3HAACOAT120)
   (R)-3-Hydroxydodecanoyl-[acyl-carrier protein] + CoA ⇌ Acyl carrier protein + (R)-3-Hydroxydodecanoyl-CoA  (cytosol)
   Genes: WP_091730996.1

3. 3 Hydroxyacyl ACPCoA Transacylase (3HAACOAT140)
   (R)-3-Hydroxytetradecanoyl-[acyl-carrier protein] + CoA ⇌ Acyl carrier protein + (R)-3-hydroxytetradecanoyl-coa  (cytosol)
   Genes: WP_091730996.1

4. 3 Hydroxyacyl ACPCoA Transacylase (3HAACOAT60)
   (R)-3-Hydroxyhexanoyl-[acyl-carrier protein] + CoA ⇌ Acyl carrier protein + (R)-Hydroxyhexanoyl-CoA  (cytosol)
   Genes: WP_091730996.1

5. 3R  3 Hydroxyacyl CoANADP oxidoreductase (RHACOAR60), EC 1.1.1.36
   3-Oxohexanoyl-CoA + H+ + NADPH ⇌ NADP+ + (R)-Hydroxyhexanoyl-CoA  (cytosol)

6. 3R  3 Hydroxyacyl CoANADP oxidoreductase (RHACOAR140), EC 1.1.1.36
   3-Oxotetradecanoyl-CoA + H+ + NADPH ⇌ NADP+ + (R)-3-hydroxytetradecanoyl-coa  (cytosol)

7. R  Hydroxyacyl CoANADP oxidoreductase (RHACOAR120)
   3-Oxododecanoyl-CoA + H+ + NADPH ⇌ NADP+ + (R)-3-Hydroxydodecanoyl-CoA  (cytosol)

8. 3R  3 Hydroxyacyl CoANADP oxidoreductase (RHACOAR100), EC 1.1.1.36
   3-Oxodecanoyl-CoA + H+ + NADPH ⇌ NADP+ + (R)-Hydroxydecanoyl-CoA  (cytosol)